A KEGG organism pathway
Organism: Brevibacterium sp. CS2 (Prokaryotes > Bacteria > Actinomycetota > Brevibacterium)
Projected from a reference pathway through KEGG orthologs, so not all of it need apply to this organism.

[Reaction sequence 1 (genes listed for only part of it)]
1. Acetyl-CoA <=> Malonyl-CoA. ATP + Acetyl-CoA + HCO3- <=> ADP + Orthophosphate + Malonyl-CoA (R00742, EC 6.4.1.2). Catalysed by acetyl-CoA/propionyl-CoA/long-chain acyl-CoA carboxylase, biotin carboxylase, biotin carboxyl carrier protein: FDF13_08355.
2. Malonyl-CoA => Malonyl-[acyl-carrier protein]. Malonyl-CoA + Acyl-carrier protein <=> CoA + Malonyl-[acyl-carrier protein] (R01626, EC 2.3.1.39). Catalysed by [acyl-carrier-protein] S-malonyltransferase: FDF13_10510.
3. From the substrate of step 1: Acetyl-CoA => Acetyl-[acyl-carrier protein]. Reaction R01624. No gene is listed for this step.
4. Acetyl-[acyl-carrier protein] + Malonyl-[acyl-carrier protein] => Acetoacetyl-[acp]. Acetyl-[acyl-carrier protein] + Malonyl-[acyl-carrier protein] <=> Acetoacetyl-[acp] + CO2 + Acyl-carrier protein (R04355, EC 2.3.1.179). Catalysed by 3-oxoacyl-[acyl-carrier-protein] synthase II: FDF13_01755, FDF13_10495.
* Alternative to steps 3-4: Acetyl-CoA + Malonyl-[acyl-carrier protein] => Acetoacetyl-[acp]. Acetyl-CoA + Malonyl-[acyl-carrier protein] <=> Acetoacetyl-[acp] + CoA + CO2 (R10707, EC 2.3.1.180). Catalysed by 3-oxoacyl-[acyl-carrier-protein] synthase III: FDF13_10505.

[Further reactions]
* Acetoacetyl-[acp] <=> (3R)-3-Hydroxybutanoyl-[acyl-carrier protein]. (3R)-3-Hydroxybutanoyl-[acyl-carrier protein] + NADP+ <=> Acetoacetyl-[acp] + NADPH + H+ (R04533, EC 1.1.1.100). Catalysed by 3-oxoacyl-[acyl-carrier protein] reductase: FDF13_03635, FDF13_04835, fabG (FDF13_04950), FDF13_10285, FDF13_11265, FDF13_11385, FDF13_12925, FDF13_13970.
* Butyryl-[acp] + Malonyl-[acyl-carrier protein] => 3-Oxohexanoyl-[acp]. Butyryl-[acp] + Malonyl-[acyl-carrier protein] <=> 3-Oxohexanoyl-[acp] + CO2 + Acyl-carrier protein (R04952, EC 2.3.1.179). Catalysed by 3-oxoacyl-[acyl-carrier-protein] synthase II: FDF13_01755, FDF13_10495.
* 3-Oxohexanoyl-[acp] <=> (3R)-3-Hydroxyhexanoyl-[acyl-carrier protein]. (3R)-3-Hydroxyhexanoyl-[acyl-carrier protein] + NADP+ <=> 3-Oxohexanoyl-[acp] + NADPH + H+ (R04953, EC 1.1.1.100). Catalysed by 3-oxoacyl-[acyl-carrier protein] reductase: FDF13_03635, FDF13_04835, fabG, FDF13_10285, FDF13_11265, FDF13_11385, FDF13_12925, FDF13_13970.
* Hexanoyl-[acp] + Malonyl-[acyl-carrier protein] => 3-Oxooctanoyl-[acp]. Hexanoyl-[acp] + Malonyl-[acyl-carrier protein] <=> 3-Oxooctanoyl-[acp] + CO2 + Acyl-carrier protein (R04957, EC 2.3.1.179). Catalysed by 3-oxoacyl-[acyl-carrier-protein] synthase II: FDF13_01755, FDF13_10495.
* 3-Oxooctanoyl-[acp] <=> (3R)-3-Hydroxyoctanoyl-[acyl-carrier protein]. (3R)-3-Hydroxyoctanoyl-[acyl-carrier protein] + NADP+ <=> 3-Oxooctanoyl-[acp] + NADPH + H+ (R04536, EC 1.1.1.100). Catalysed by 3-oxoacyl-[acyl-carrier protein] reductase: FDF13_03635, FDF13_04835, fabG, FDF13_10285, FDF13_11265, FDF13_11385, FDF13_12925, FDF13_13970.
* Octanoyl-[acp] + Malonyl-[acyl-carrier protein] => 3-Oxodecanoyl-[acp]. Octanoyl-[acp] + Malonyl-[acyl-carrier protein] <=> 3-Oxodecanoyl-[acp] + CO2 + Acyl-carrier protein (R04960, EC 2.3.1.179). Catalysed by 3-oxoacyl-[acyl-carrier-protein] synthase II: FDF13_01755, FDF13_10495.
* 3-Oxodecanoyl-[acp] <=> (3R)-3-Hydroxydecanoyl-[acyl-carrier protein]. (3R)-3-Hydroxydecanoyl-[acyl-carrier protein] + NADP+ <=> 3-Oxodecanoyl-[acp] + NADPH (R04534, EC 1.1.1.100). Catalysed by 3-oxoacyl-[acyl-carrier protein] reductase: FDF13_03635, FDF13_04835, fabG, FDF13_10285, FDF13_11265, FDF13_11385, FDF13_12925, FDF13_13970.
* Decanoyl-[acp] + Malonyl-[acyl-carrier protein] => 3-Oxododecanoyl-[acp]. Decanoyl-[acp] + Malonyl-[acyl-carrier protein] <=> 3-Oxododecanoyl-[acp] + CO2 + Acyl-carrier protein (R04963, EC 2.3.1.179). Catalysed by 3-oxoacyl-[acyl-carrier-protein] synthase II: FDF13_01755, FDF13_10495.
* 3-Oxododecanoyl-[acp] <=> (3R)-3-Hydroxydodecanoyl-[acyl-carrier protein]. (3R)-3-Hydroxydodecanoyl-[acyl-carrier protein] + NADP+ <=> 3-Oxododecanoyl-[acp] + NADPH + H+ (R04964, EC 1.1.1.100). Catalysed by 3-oxoacyl-[acyl-carrier protein] reductase: FDF13_03635, FDF13_04835, fabG, FDF13_10285, FDF13_11265, FDF13_11385, FDF13_12925, FDF13_13970.
* Dodecanoyl-[acyl-carrier protein] + Malonyl-[acyl-carrier protein] => 3-Oxotetradecanoyl-[acp]. Dodecanoyl-[acyl-carrier protein] + Malonyl-[acyl-carrier protein] <=> 3-Oxotetradecanoyl-[acp] + CO2 + Acyl-carrier protein (R04726, EC 2.3.1.179). Catalysed by 3-oxoacyl-[acyl-carrier-protein] synthase II: FDF13_01755, FDF13_10495.
* 3-Oxotetradecanoyl-[acp] <=> (3R)-3-Hydroxytetradecanoyl-[acyl-carrier protein]. (3R)-3-Hydroxytetradecanoyl-[acyl-carrier protein] + NADP+ <=> 3-Oxotetradecanoyl-[acp] + NADPH + H+ (R04566, EC 1.1.1.100). Catalysed by 3-oxoacyl-[acyl-carrier protein] reductase: FDF13_03635, FDF13_04835, fabG, FDF13_10285, FDF13_11265, FDF13_11385, FDF13_12925, FDF13_13970.
* Tetradecanoyl-[acp] + Malonyl-[acyl-carrier protein] => 3-Oxohexadecanoyl-[acp]. Tetradecanoyl-[acp] + Malonyl-[acyl-carrier protein] <=> 3-Oxohexadecanoyl-[acp] + CO2 + Acyl-carrier protein (R04968, EC 2.3.1.179). Catalysed by 3-oxoacyl-[acyl-carrier-protein] synthase II: FDF13_01755, FDF13_10495.
* 3-Oxohexadecanoyl-[acp] <=> (3R)-3-Hydroxypalmitoyl-[acyl-carrier protein]. (3R)-3-Hydroxypalmitoyl-[acyl-carrier protein] + NADP+ <=> 3-Oxohexadecanoyl-[acp] + NADPH + H+ (R04543, EC 1.1.1.100). Catalysed by 3-oxoacyl-[acyl-carrier protein] reductase: FDF13_03635, FDF13_04835, fabG, FDF13_10285, FDF13_11265, FDF13_11385, FDF13_12925, FDF13_13970.
* Hexadecanoic acid => Palmitoyl-CoA. ATP + Hexadecanoic acid + CoA <=> AMP + Palmitoyl-CoA + Diphosphate (R01280, EC 6.2.1.3). Catalysed by long-chain-fatty-acid---CoA ligase: FDF13_00600, FDF13_02510, FDF13_12185, FDF13_12900, FDF13_12905, FDF13_12945.
* Acyl-[acyl-carrier protein] + Malonyl-[acyl-carrier protein] => 3-Oxoacyl-[acyl-carrier protein]. Acyl-[acyl-carrier protein] + Malonyl-[acyl-carrier protein] <=> 3-Oxoacyl-[acyl-carrier protein] + CO2 + Acyl-carrier protein (R02768, EC 2.3.1.179). Catalysed by 3-oxoacyl-[acyl-carrier-protein] synthase II: FDF13_01755, FDF13_10495.
* 3-Oxoacyl-[acyl-carrier protein] <=> (3R)-3-Hydroxyacyl-[acyl-carrier protein]. (3R)-3-Hydroxyacyl-[acyl-carrier protein] + NADP+ <=> 3-Oxoacyl-[acyl-carrier protein] + NADPH + H+ (R02767, EC 1.1.1.100). Catalysed by 3-oxoacyl-[acyl-carrier protein] reductase: FDF13_03635, FDF13_04835, fabG, FDF13_10285, FDF13_11265, FDF13_11385, FDF13_12925, FDF13_13970.
* Hexadecanoyl-[acp] + Malonyl-[acyl-carrier protein] => 3-Oxostearoyl-[acp]. Hexadecanoyl-[acp] + Malonyl-[acyl-carrier protein] <=> 3-Oxostearoyl-[acp] + Acyl-carrier protein + CO2 (R07762, EC 2.3.1.179). Catalysed by 3-oxoacyl-[acyl-carrier-protein] synthase II: FDF13_01755, FDF13_10495.
* 3-Oxostearoyl-[acp] <=> (3R)-3-Hydroxyoctadecanoyl-[acyl-carrier protein]. 3-Oxostearoyl-[acp] + NADPH + H+ <=> (3R)-3-Hydroxyoctadecanoyl-[acyl-carrier protein] + NADP+ (R07763, EC 1.1.1.100). Catalysed by 3-oxoacyl-[acyl-carrier protein] reductase: FDF13_03635, FDF13_04835, fabG, FDF13_10285, FDF13_11265, FDF13_11385, FDF13_12925, FDF13_13970.
* Long-chain fatty acid => Long-chain acyl-CoA. ATP + Long-chain fatty acid + CoA <=> AMP + Diphosphate + Long-chain acyl-CoA (R00390, EC 6.2.1.3). Catalysed by long-chain-fatty-acid---CoA ligase: FDF13_00600, FDF13_02510, FDF13_12185, FDF13_12900, FDF13_12905, FDF13_12945.

[Other genes on the map]
* FDF13_10500: acyl carrier protein [K02078]

[Compounds on the reference map, across all species]
Acetyl-CoA; Malonyl-CoA; Palmitoyl-CoA; Acyl-[acyl-carrier protein]; Acyl-carrier protein; Hexadecanoic acid; Malonate; Long-chain fatty acid; 3-Oxoacyl-[acyl-carrier protein]; trans-2,3-Dehydroacyl-[acyl-carrier protein]; (9Z)-Octadecenoic acid; Oleoyl-[acyl-carrier protein]; Malonyl-[acyl-carrier protein]; (3R)-3-Hydroxyacyl-[acyl-carrier protein]; Octadecanoic acid; Decanoic acid; Dodecanoic acid; Long-chain acyl-CoA; Acetyl-[acyl-carrier protein]; Octadecanoyl-[acyl-carrier protein]; cis-Dec-3-enoyl-[acp]; But-2-enoyl-[acyl-carrier protein]; (3R)-3-Hydroxybutanoyl-[acyl-carrier protein]; (3R)-3-Hydroxydecanoyl-[acyl-carrier protein]; (3R)-3-Hydroxyoctanoyl-[acyl-carrier protein]; (3R)-3-Hydroxypalmitoyl-[acyl-carrier protein]; (3R)-3-Hydroxytetradecanoyl-[acyl-carrier protein]; Dodecanoyl-[acyl-carrier protein]; Acetoacetyl-[acp]; Butyryl-[acp]; 3-Oxohexanoyl-[acp]; (3R)-3-Hydroxyhexanoyl-[acyl-carrier protein]; trans-Hex-2-enoyl-[acp]; Hexanoyl-[acp]; 3-Oxooctanoyl-[acp]; trans-Oct-2-enoyl-[acp]; Octanoyl-[acp]; 3-Oxodecanoyl-[acp]; trans-Dec-2-enoyl-[acp]; Decanoyl-[acp]; 3-Oxododecanoyl-[acp]; (3R)-3-Hydroxydodecanoyl-[acyl-carrier protein]; trans-Dodec-2-enoyl-[acp]; 3-Oxotetradecanoyl-[acp]; trans-Tetradec-2-enoyl-[acp]; Tetradecanoyl-[acp]; 3-Oxohexadecanoyl-[acp]; trans-Hexadec-2-enoyl-[acp]; Hexadecanoyl-[acp]; Octanoic acid; Tetradecanoic acid; (9Z)-Hexadecenoic acid; 3-Oxostearoyl-[acp]; (3R)-3-Hydroxyoctadecanoyl-[acyl-carrier protein]; (2E)-Octadecenoyl-[acp]; Hexadecenoyl-[acyl-carrier protein]; Long-chain acyl-[acyl-carrier protein]; n-7 Unsaturated acyl-[acyl-carrier protein]

Name of this pathway: Fatty acid biosynthesis - Brevibacterium sp. CS2
KEGG pathway bri00061
Class: Metabolism > Lipid metabolism

[Modules complete in this genome]
* beta-Oxidation, acyl-CoA synthesis (M00086)

[Related pathways]
* Citrate cycle (TCA cycle); Fatty acid degradation; Mycolic acid biosynthesis; beta-Alanine metabolism; Glycerolipid metabolism; Glycerophospholipid metabolism; Pyruvate metabolism; Lipoic acid metabolism
